Organism: Fonticula alba. Proteins placed by automatic annotation (unreviewed entries).

Sub-pathway: dUMP from dCTP (dUTP route)
Step 2 of 2: dUTP diphosphatase (EC 3.6.1.23). Genes: H696_05775 (A0A058Z086)
  dUTP + H2O = dUMP + diphosphate + H(+) [RHEA:10248]

Pathway: dUMP biosynthesis (pyrimidine metabolism) in Fonticula alba.
